Molybdopterin biosynthesis in Oceanibaculum indicum P24

Class: Cofactor biosynthesis. Proteins placed by automatic annotation (unreviewed entries).

Member: molybdopterin synthase (EC 2.8.1.12). Genes: P24_04290 (K2JUP1)
  2 [molybdopterin-synthase sulfur-carrier protein]-C-terminal-Gly-aminoethanethioate + cyclic pyranopterin phosphate + H2O = molybdopterin + 2 [molybdopterin-synthase sulfur-carrier protein]-C-terminal Gly-Gly + 2 H(+) [RHEA:26333]
Member: molybdopterin molybdotransferase (EC 2.10.1.1). Genes: P24_10460 (K2JLI3), P24_04280 (K2KLE3)
  adenylyl-molybdopterin + molybdate = Mo-molybdopterin + AMP + H(+) [RHEA:35047]
Member: GTP 3',8-cyclase (EC 4.1.99.22). Genes: moaA (P24_11847, K2IWI5)
  GTP + AH2 + S-adenosyl-L-methionine = (8S)-3',8-cyclo-7,8-dihydroguanosine 5'-triphosphate + 5'-deoxyadenosine + L-methionine + A + H(+) [RHEA:49576]
Member: cyclic pyranopterin monophosphate synthase (EC 4.6.1.17). Genes: moaC (P24_10455, K2IXU0)
  (8S)-3',8-cyclo-7,8-dihydroguanosine 5'-triphosphate = cyclic pyranopterin phosphate + diphosphate [RHEA:49580]
Other members. Genes: P24_04285 (K2J5B9), P24_03201 (K2K6S2)
